# Coenzyme metabolism > tetrahydrofolate metabolism > tetrahydrofolate (THF) interconversions > 5,10-methenyl-THF synthetase

Organism: Glycine max
Source: MapMan bin assignment (MapMan store resource 533)

Genes assigned to this bin (2):
- LOC100797707 (5-formyltetrahydrofolate cyclo-ligase-like protein COG0212)
- glyma.02g080400

Identifier: 7.5.7.3
Parent bin: Coenzyme metabolism > tetrahydrofolate metabolism > tetrahydrofolate (THF) interconversions
